L-serine biosynthesis in Ectothiorhodospira mobilis

Class: Amino-acid biosynthesis. Proteins placed by automatic annotation (unreviewed entries).

Sub-pathway: L-serine from 3-phospho-D-glycerate
Step 2 of 3: phosphoserine transaminase (EC 2.6.1.52). Genes: serC (SAMN05421721_10266, A0A1I4PNX4)
  O-phospho-L-serine + 2-oxoglutarate = 3-phosphooxypyruvate + L-glutamate [RHEA:14329]
  4-(phosphooxy)-L-threonine + 2-oxoglutarate = (R)-3-hydroxy-2-oxo-4-phosphooxybutanoate + L-glutamate [RHEA:16573]
